Organism: Sphingomonas changnyeongensis. Proteins placed by automatic annotation (unreviewed entries).

Sub-pathway: XMP from IMP
Step 1 of 1: IMP dehydrogenase (EC 1.1.1.205). Genes: guaB (GVO57_09725, A0A7Z2S9R7)
  IMP + NAD(+) + H2O = XMP + NADH + H(+) [RHEA:11708]

Pathway: XMP biosynthesis via de novo pathway (purine metabolism) in Sphingomonas changnyeongensis.
